TRNA-queuosine biosynthesis in Parahaliea maris

Class: tRNA modification. Proteins placed by automatic annotation (unreviewed entries).

Member: tRNA-guanosine(34) preQ1 transglycosylase (EC 2.4.2.29). Genes: tgt (FV139_00520, A0A5C9A8X4)
  7-aminomethyl-7-carbaguanine + guanosine(34) in tRNA = 7-aminomethyl-7-carbaguanosine(34) in tRNA + guanine [RHEA:24104]
Member: S-adenosylmethionine:tRNA ribosyltransferase-isomerase (EC 2.4.99.17). Genes: queA (FV139_00525, A0A5C9A5G6)
  7-aminomethyl-7-carbaguanosine(34) in tRNA + S-adenosyl-L-methionine = epoxyqueuosine(34) in tRNA + adenine + L-methionine + 2 H(+) [RHEA:32155]
Member: epoxyqueuosine reductase (EC 1.17.99.6). Genes: queG (FV139_20105, A0A5C8ZKY8)
  epoxyqueuosine(34) in tRNA + AH2 = queuosine(34) in tRNA + A + H2O [RHEA:32159]
